Streptomycin biosynthesis - Simiduia agarivorans
KEGG pathway saga00521
Organism: Simiduia agarivorans (Prokaryotes > Bacteria > other Gammaproteobacteria > Simiduia)
Projected from a reference pathway through KEGG orthologs, so not all of it need apply to this organism.
Class: Metabolism > Biosynthesis of other secondary metabolites

[dTDP-L-Rha biosynthesis, Glc-1P => dTDP-L-Rha (module M00793, complete in this genome)]
(1) D-Glucose 1-phosphate => dTDP-glucose. dTTP + D-Glucose 1-phosphate <=> Diphosphate + dTDP-glucose (R02328, EC 2.7.7.24). Catalysed by glucose-1-phosphate thymidylyltransferase: M5M_02705.
(2) dTDP-glucose => dTDP-4-oxo-6-deoxy-D-glucose. dTDP-glucose <=> dTDP-4-oxo-6-deoxy-D-glucose + H2O (R06513, EC 4.2.1.46). Catalysed by dTDP-glucose 4,6-dehydratase: M5M_02700.
(3) dTDP-4-oxo-6-deoxy-D-glucose <=> dTDP-4-dehydro-beta-L-rhamnose (R06514, EC 5.1.3.13). Catalysed by dTDP-4-dehydrorhamnose 3,5-epimerase: M5M_02710.
(4) dTDP-4-dehydro-beta-L-rhamnose => dTDP-L-rhamnose. dTDP-L-rhamnose + NADP+ <=> dTDP-4-dehydro-beta-L-rhamnose + NADPH + H+ (R02777, EC 1.1.1.133). Catalysed by dTDP-4-dehydrorhamnose reductase: M5M_08755, M5M_13655.

[Further reactions]
* D-Glucose 1-phosphate <=> D-Glucose 6-phosphate (R08639, EC 5.4.2.2). Catalysed by phosphomannomutase / phosphoglucomutase: M5M_12800.
* 1D-myo-Inositol 3-phosphate => myo-Inositol. 1D-myo-Inositol 3-phosphate + H2O <=> myo-Inositol + Orthophosphate (R01187, EC 3.1.3.25). Catalysed by myo-inositol-1(or 4)-monophosphatase: M5M_04770.
* D-Glucose => D-Glucose 6-phosphate. ATP + D-Glucose <=> ADP + D-Glucose 6-phosphate (R00299, EC 2.7.1.2). Catalysed by glucokinase: glk (M5M_19490); glucokinase: M5M_16605.

[Modules complete in this genome]
* dTDP-L-Rha biosynthesis, Glc-1P => dTDP-L-Rha (M00793)
